Arginine and proline metabolism in Myxococcus xanthus DK 1622
Subsystem of EMBL GEMs Myxococcus xanthus DK 1622, a genome-scale metabolic model of Myxococcus xanthus DK 1622. It holds 36 reactions and 34 genes.
The model file names no subsystems; reactions are grouped by the subsystem or pathway that their identifiers have in BiGG, VMH, KEGG or MetaCyc, so a group may be only a fragment of its pathway.

1. Acetylornithine deacetylase, EC 3.5.1.16
   N2-Acetyl-L-ornithine + H2O → Acetate + Ornithine  (cytosol)
   Genes: MXAN_RS01250 [WP_011550400_1] or argE [WP_011551133_1] or MXAN_RS24810 [WP_011555080_1]

2. Ornithine carbamoyltransferase, EC 2.1.3.3
   Carbamoyl phosphate + Ornithine ⇌ L-Citrulline + H+ + Phosphate  (cytosol)
   Genes: MXAN_RS24800 [WP_011555078_1]

3. Argininosuccinate synthase, EC 6.3.4.5
   L-Aspartate + ATP + L-Citrulline → AMP + N(omega)-(L-Arginino)succinate + H+ + Diphosphate  (cytosol)
   Genes: argH [WP_011555081_1] or argG [WP_011555082_1]

4. Argininosuccinate lyase, EC 4.3.2.1
   N(omega)-(L-Arginino)succinate ⇌ L-Arginine + Fumarate  (cytosol)
   Genes: argH [WP_011555081_1]

5. Arginine decarboxylase, EC 4.1.1.19
   L-Arginine + H+ → Agmatine + CO2  (cytosol)
   Genes: WP_011552809.1

6. Agmatinase, EC 3.5.3.11
   Agmatine + H2O → Putrescine + Urea  (cytosol)
   Genes: MXAN_RS21525 [WP_011554430_1]

7. Putrescine Transaminase, EC 2.6.1.82
   2-Oxoglutarate + Putrescine → 4-Aminobutanal + L-Glutamate  (cytosol)

8. Aminobutyraldehyde dehydrogenase, EC 1.2.1.3
   4-Aminobutanal + H2O + NAD+ → 4-Aminobutanoate + 2 H+ + NADH  (cytosol)
   Genes: MXAN_RS03040 [WP_011550757_1] or MXAN_RS33815 [WP_011556906_1]

9. 4-aminobutyrate transaminase, EC 2.6.1.19
   4-Aminobutanoate + 2-Oxoglutarate → L-Glutamate + Succinic semialdehyde  (cytosol)
   Genes: hemL [WP_011550530_1]

10. N-acetylglutamate synthase, EC 2.3.1.1
   Acetyl-CoA + L-Glutamate → N-Acetyl-L-glutamate + CoA + H+  (cytosol)

11. Acetylglutamate kinase, EC 2.7.2.8
   N-Acetyl-L-glutamate + ATP → N-Acetyl-L-glutamyl 5-phosphate + ADP  (cytosol)
   Genes: argB [WP_011555079_1]

12. N-acetyl-g-glutamyl-phosphate reductase, EC 1.2.1.38
   N-Acetyl-L-glutamate 5-semialdehyde + NADP+ + Phosphate ⇌ N-Acetyl-L-glutamyl 5-phosphate + H+ + NADPH  (cytosol)
   Genes: argC [WP_011555084_1]

13. Acetylornithine transaminase, EC 2.6.1.11
   N2-Acetyl-L-ornithine + 2-Oxoglutarate ⇌ N-Acetyl-L-glutamate 5-semialdehyde + L-Glutamate  (cytosol)
   Genes: MXAN_RS14595 [WP_011553070_1]

14. N-acetylornithine deacetylase
   N-Acetyl-L-glutamate 5-semialdehyde + H2O → Acetate + L-Glutamate 5-semialdehyde  (cytosol)
   Genes: argE [WP_011551133_1] or MXAN_RS24810 [WP_011555080_1]

15. L-glutamate 5-semialdehyde dehydratase (spontaneous)
   L-Glutamate 5-semialdehyde → 1-Pyrroline-5-carboxylate + H+ + H2O  (cytosol)
   Genes: none (spontaneous)

16. 1-pyrroline-5-carboxylate dehydrogenase, EC 1.5.1.12
   1-Pyrroline-5-carboxylate + 2 H2O + NAD+ → L-Glutamate + H+ + NADH  (cytosol)
   Genes: pruA [WP_011555842_1] or MXAN_RS30080 [WP_011556148_1]

17. Glutamate 5-kinase, EC 2.7.2.11
   ATP + L-Glutamate → ADP + L-Glutamate 5-phosphate  (cytosol)
   Genes: proB [WP_011551474_1]

18. Glutamate-5-semialdehyde dehydrogenase, EC 1.2.1.41
   L-Glutamate 5-phosphate + H+ + NADPH → L-Glutamate 5-semialdehyde + NADP+ + Phosphate  (cytosol)

19. Gamma-hydroxybutyrate dehydrogenase (NADH), EC 1.1.1.61
   H+ + NADH + Succinic semialdehyde ⇌ Gamma-hydroxybutyrate + NAD+  (cytosol)

20. Succinate-semialdehyde dehydrogenase (NAD), EC 1.2.1.24
   H2O + NAD+ + Succinic semialdehyde → 2 H+ + NADH + Succinate  (cytosol)
   Genes: MXAN_RS11245 [WP_011552401_1] or MXAN_RS13775 [WP_011552905_1]

21. Succinate-semialdehyde dehydrogenase (NADP), EC 1.2.1.79
   H2O + NADP+ + Succinic semialdehyde → 2 H+ + NADPH + Succinate  (cytosol)
   Genes: MXAN_RS02945 [WP_011550738_1] or MXAN_RS11245 [WP_011552401_1] or MXAN_RS13775 [WP_011552905_1]

22. Spermidine synthase, EC 2.5.1.16
   S-Adenosylmethioninamine + Putrescine → 5-Methylthioadenosine + H+ + Spermidine  (cytosol)
   Genes: MXAN_RS05700 [WP_011551302_1] or WP_011555096.1 or MXAN_RS26575 [WP_011555439_1]

23. 5  methylthioadenosine phosphorylase, EC 2.4.2.28
   5-Methylthioadenosine + Phosphate → Adenine + 5-Methylthio-5-deoxy-D-ribose 1-phosphate  (cytosol)
   Genes: MXAN_RS30925 [WP_011556318_1]

24. 5-methylthioribose-1-phosphate isomerase, EC 5.3.1.23
   5-Methylthio-5-deoxy-D-ribose 1-phosphate ⇌ 5-Methylthio-5-deoxy-D-ribulose 1-phosphate  (cytosol)
   Genes: mtnA [WP_011556317_1]

25. 5-Methylthio-5-deoxy-D-ribulose 1-phosphate dehydratase, EC 4.2.1.109
   5-Methylthio-5-deoxy-D-ribulose 1-phosphate → H2O + 2,3-diketo-5-methylthio-1-phosphopentane  (cytosol)

26. 2,3-diketo-5-methylthio-1-phosphopentane degradation reaction
   3 H2O + 2 NAD+ + 2,3-diketo-5-methylthio-1-phosphopentane → Formate + 4 H+ + 2 NADH + Phosphate + 2-keto-4-methylthiobutyrate  (cytosol)

27. Arginine succinyltransferase, EC 2.3.1.109
   L-Arginine + Succinyl-CoA → CoA + H+ + N2-Succinyl-L-arginine  (cytosol)
   Genes: MXAN_RS31255 [WP_011556385_1]

28. Succinylarginine dihydrolase, EC 3.5.3.23
   2 H+ + 2 H2O + N2-Succinyl-L-arginine → CO2 + 2 Ammonium + N2-Succinyl-L-ornithine  (cytosol)
   Genes: astB [WP_011551177_1]

29. Succinylornithine transaminase, EC 2.6.1.81
   2-Oxoglutarate + N2-Succinyl-L-ornithine → L-Glutamate + N2-Succinyl-L-glutamate 5-semialdehyde  (cytosol)
   Genes: astB [WP_011551177_1] or MXAN_RS14595 [WP_011553070_1]

30. Succinylglutamic semialdehyde dehydrogenase, EC 1.2.1.71
   H2O + NAD+ + N2-Succinyl-L-glutamate 5-semialdehyde → 2 H+ + NADH + N2-Succinyl-L-glutamate  (cytosol)

31. Succinylglutamate desuccinylase, EC 3.5.1.96
   H2O + N2-Succinyl-L-glutamate → L-Glutamate + Succinate  (cytosol)

32. Ornithine cyclodeaminase, EC 4.3.1.12
   Ornithine → Ammonium + L-Proline  (cytosol)
   Genes: MXAN_RS36065 [WP_011557370_1]

33. Proline dehydrogenase, EC 1.5.99.8
   FAD + L-Proline → 1-Pyrroline-5-carboxylate + FADH2 + H+  (cytosol)
   Genes: MXAN_RS30080 [WP_011556148_1] or MXAN_RS35820 [WP_011557316_1]

34. Ornithine transaminase, EC 2.6.1.13
   2-Oxoglutarate + Ornithine → L-Glutamate + L-Glutamate 5-semialdehyde  (cytosol)
   Genes: rocD [WP_011557289_1]

35. Adenosylmethionine decarboxylase, EC 4.1.1.50
   S-Adenosyl-L-methionine + H+ → S-Adenosylmethioninamine + CO2  (cytosol)
   Genes: WP_081436784.1

36. Carbamoyl-phosphate synthase (glutamine-hydrolysing), EC 6.3.5.5
   2 ATP + L-Glutamine + H2O + Bicarbonate → 2 ADP + Carbamoyl phosphate + L-Glutamate + 2 H+ + Phosphate  (cytosol)
   Genes: WP_011550696.1 or carA [WP_011553542_1] or (carB [WP_011553421_1] and carA [WP_011553542_1])

Genes: hemL, MXAN_RS03040, MXAN_RS33815, argB, MXAN_RS01250, argE, MXAN_RS24810, MXAN_RS14595, WP_081436784.1, MXAN_RS21525, argC, WP_011552809.1, argH, argG, MXAN_RS31255, WP_011550696.1, carA, carB, proB, MXAN_RS30925, mtnA, MXAN_RS24800, MXAN_RS36065, rocD, pruA, MXAN_RS30080, MXAN_RS35820, astB, MXAN_RS05700, WP_011555096.1, MXAN_RS26575, MXAN_RS11245, MXAN_RS13775, MXAN_RS02945